L-arabinan degradation in Hymenobacter luteus

Class: Glycan metabolism. Proteins placed by automatic annotation (unreviewed entries).

Other members. Genes: HNQ93_002768 (A0A7W9T2K7)
